Organism: Colocasia esculenta. Proteins placed by automatic annotation (unreviewed entries).

Sub-pathway: sucrose from D-fructose 6-phosphate and UDP-alpha-D-glucose
Step 1 of 2: sucrose-phosphate synthase (EC 2.4.1.14). Genes: Taro_014252 (A0A843UEE7), Taro_015904 (A0A843UJ49), Taro_021589 (A0A843V5T5), Taro_049348 (A0A843XAP0)
  beta-D-fructose 6-phosphate + UDP-alpha-D-glucose = sucrose 6(F)-phosphate + UDP + H(+) [RHEA:22172]
Step 2 of 2: sucrose-phosphate phosphatase (EC 3.1.3.24). Genes: Taro_046099 (A0A843WYI3)
  sucrose 6(F)-phosphate + H2O = sucrose + phosphate [RHEA:19289]

Pathway: sucrose biosynthesis (glycan biosynthesis) in Colocasia esculenta.
